Organism: Allochromatium humboldtianum. Proteins placed by automatic annotation (unreviewed entries).

Other members. Genes: lspA (HW932_02660, A0A850RB23)

Pathway: lipoprotein biosynthesis (signal peptide cleavage) (protein modification) in Allochromatium humboldtianum.
